Organism: Shewanella polaris. Proteins placed by automatic annotation (unreviewed entries).

Sub-pathway: N(2)-acetyl-L-ornithine from L-glutamate
Step 1 of 4: amino-acid N-acetyltransferase (EC 2.3.1.1). Genes: argA (FH971_00520, A0A4Y5YAR2)
  L-glutamate + acetyl-CoA = N-acetyl-L-glutamate + CoA + H(+) [RHEA:24292]
Step 2 of 4: acetylglutamate kinase (EC 2.7.2.8). Genes: argB (FH971_00835, A0A4Y5YAE6)
  N-acetyl-L-glutamate + ATP = N-acetyl-L-glutamyl 5-phosphate + ADP [RHEA:14629]
Step 3 of 4: N-acetyl-gamma-glutamyl-phosphate reductase (EC 1.2.1.38). Genes: argC (FH971_00830, A0A4Y5YAA4)
  N-acetyl-L-glutamate 5-semialdehyde + phosphate + NADP(+) = N-acetyl-L-glutamyl 5-phosphate + NADPH + H(+) [RHEA:21588]
Step 4 of 4: acetylornithine transaminase (EC 2.6.1.11). Genes: argD (FH971_17125, A0A4Y5YI83)
  N(2)-acetyl-L-ornithine + 2-oxoglutarate = N-acetyl-L-glutamate 5-semialdehyde + L-glutamate [RHEA:18049]

Sub-pathway: carbamoyl phosphate from bicarbonate
Step 1 of 1: carbamoyl-phosphate synthase (glutamine-hydrolyzing) (EC 6.3.5.5). Genes: carA (FH971_15180, A0A4Y5YHU3)
  hydrogencarbonate + L-glutamine + 2 ATP + H2O = carbamoyl phosphate + L-glutamate + 2 ADP + phosphate + 2 H(+) [RHEA:18633]
  L-glutamine + H2O = L-glutamate + NH4(+) [RHEA:15889]
Step 1 of 1: carbamoyl-phosphate synthase (glutamine-hydrolyzing) (EC 6.3.5.5); carbamoyl-phosphate synthase (ammonia) (EC 6.3.4.16). Genes: carB (FH971_15175, A0A4Y5YHL3)
  hydrogencarbonate + L-glutamine + 2 ATP + H2O = carbamoyl phosphate + L-glutamate + 2 ADP + phosphate + 2 H(+) [RHEA:18633]
  hydrogencarbonate + NH4(+) + 2 ATP = carbamoyl phosphate + 2 ADP + phosphate + 2 H(+) [RHEA:18029]

Sub-pathway: L-arginine from L-ornithine and carbamoyl phosphate
Step 2 of 3: argininosuccinate synthase (EC 6.3.4.5). Genes: argG (FH971_00845, A0A4Y5YAF2)
  L-citrulline + L-aspartate + ATP = 2-(N(omega)-L-arginino)succinate + AMP + diphosphate + H(+) [RHEA:10932]
Step 3 of 3: argininosuccinate lyase (EC 4.3.2.1); amino-acid N-acetyltransferase (EC 2.3.1.1). Genes: argH (FH971_00850, A0A4Y5YJZ1)
  2-(N(omega)-L-arginino)succinate = fumarate + L-arginine [RHEA:24020]
  L-glutamate + acetyl-CoA = N-acetyl-L-glutamate + CoA + H(+) [RHEA:24292]

Not placed at a step:
Other members. Genes: argR (FH971_16705, A0A4Y5YIU3)

Pathway: L-arginine biosynthesis (amino-acid biosynthesis) in Shewanella polaris.
